A KEGG organism pathway
Organism: Candidatus Annandia adelgestsuga (Prokaryotes > Bacteria > Enterobacteria > Annandia)
Genes are placed on KEGG's reference pathway by orthology. The organism may not use every step.
Only part of this genome's gene assignments is listed here.

Genes
- glyA (C3B56_00246): glycine hydroxymethyltransferase [K00600; EC 2.1.2.1]

Name of this pathway: Folate transport and metabolism - Candidatus Annandia adelgestsuga
KEGG pathway aade04981
Class: Organismal Systems > Digestive system
